Organism: Nostocoides japonicum T1-X7. Proteins placed by automatic annotation (unreviewed entries).

Sub-pathway: D-xylulose 5-phosphate from L-arabinose (bacterial route)
Step 1 of 3: L-arabinose isomerase (EC 5.3.1.4). Genes: araA (BN12_2420014, A0A077LWC0)
  beta-L-arabinopyranose = L-ribulose [RHEA:14821]
Step 2 of 3: ribulokinase (EC 2.7.1.16). Genes: araB (BN12_2420012, A0A077M1E6)
  L-ribulose + ATP = L-ribulose 5-phosphate + ADP + H(+) [RHEA:22072]
  D-ribulose + ATP = D-ribulose 5-phosphate + ADP + H(+) [RHEA:17601]

Pathway: L-arabinose degradation via L-ribulose (carbohydrate degradation) in Nostocoides japonicum T1-X7.
